Organism: Amycolatopsis echigonensis. Proteins placed by automatic annotation (unreviewed entries).

Other members. Genes: efp (ATK30_1102, A0A2N3W901)

Pathway: polypeptide chain elongation (protein biosynthesis) in Amycolatopsis echigonensis.
